AGORA2 Bacillus flexus 27Col1 1E: Alanine and aspartate metabolism
Organism: Bacillus flexus 27Col1 1E
12 reactions and 24 genes.

1. Alanine glyoxylate aminotransferase (irreversible) (AGTi), EC 2.6.1.44
   L-alanine + glyoxylate => Glycine + Pyruvate  (cytosol)
   Genes: g.209156.CDS.3941 and g.209156.CDS.3941

2. Alanine dehydrogenase (EC 1.4.1.1) (ALAD_R)
   L-alanine + H2O + NAD+ <=> H+ + NADH + Ammonium + Pyruvate  (cytosol)
   Genes: g.209156.CDS.4786 or g.209156.CDS.2025

3. Alanine Racemase (ALAR), EC 5.1.1.1
   L-alanine <=> D-alanine  (cytosol)
   Genes: g.209156.CDS.5656

4. D-alanine--D-alanine ligase (EC 6.3.2.4) (ALAALA)
   2 D-alanine + ATP => ADP + D-Alanyl-D-alanine + H+ + phosphate  (cytosol)

5. D-Amino acid dehydrogenase (DAAD), EC 1.4.99.1
   D-alanine + FAD + H2O => FADH2 + Ammonium + Pyruvate  (cytosol)
   Genes: g.209156.CDS.3548

6. N-Acetyl-L-Aspartate Amidohydrolase (NACASPAH), EC 3.5.1.15
   N-acetyl-L-aspartate(2-) + H2O => Acetate + L-aspartate  (cytosol)
   Genes: g.209156.CDS.4520 or g.209156.CDS.5059

7. Argininosuccinate Synthase (ARGSS), EC 6.3.4.5
   L-aspartate + ATP + L-citrulline => AMP + N(omega)-(L-Arginino)succinate + H+ + Diphosphate  (cytosol)
   Genes: g.209156.CDS.2811

8. Argininosuccinate Lyase (ARGSL), EC 4.3.2.1
   N(omega)-(L-Arginino)succinate <=> L-arginine + Fumarate  (cytosol)
   Genes: g.209156.CDS.2179

9. Asparagine Synthase (Glutamine-Hydrolysing) (ASNS1), EC 6.3.5.4
   L-aspartate + ATP + L-glutamine + H2O => AMP + L-asparagine + L-glutamate + H+ + Diphosphate  (cytosol)
   Genes: g.209156.CDS.1541

10. L-Asparagine Amidohydrolase / Cyanoamino Acid Metabolism / Nitrogen Metabolism Ec:3.5.1.1 Ec:3.5.1.38 (r0127)
   L-asparagine + H2O => L-aspartate + Ammonium  (cytosol)
   Genes: g.209156.CDS.2743 or g.209156.CDS.1368 or g.209156.CDS.1939

11. L-aspartase (ASPT), EC 4.3.1.1
   L-aspartate => Fumarate + Ammonium  (cytosol)
   Genes: g.209156.CDS.699 or g.209156.CDS.2312

12. Aspartate Transaminase (ASPTA), EC 2.6.1.1
   2-Oxoglutarate + L-aspartate <=> L-glutamate + Oxaloacetate  (cytosol)
   Genes: g.209156.CDS.3324 or g.209156.CDS.4615 or g.209156.CDS.3830 or g.209156.CDS.3505 or g.209156.CDS.3787 or g.209156.CDS.444 or g.209156.CDS.3293 or g.209156.CDS.3127 or g.209156.CDS.4440

Genes: g.209156.CDS.3941, g.209156.CDS.4786, g.209156.CDS.2025, g.209156.CDS.5656, g.209156.CDS.2179, g.209156.CDS.2811, g.209156.CDS.1541, g.209156.CDS.699, g.209156.CDS.2312, g.209156.CDS.3324, g.209156.CDS.4615, g.209156.CDS.3830, g.209156.CDS.3505, g.209156.CDS.3787, g.209156.CDS.444, g.209156.CDS.3293, g.209156.CDS.3127, g.209156.CDS.4440, g.209156.CDS.3548, g.209156.CDS.4520, g.209156.CDS.5059, g.209156.CDS.2743, g.209156.CDS.1368, g.209156.CDS.1939